# Pathways of neurodegeneration - multiple diseases - Sorex fumeus (smoky shrew) (part 2 of 2)
KEGG pathway sfum05022
Organism: Sorex fumeus (smoky shrew) (Eukaryotes > Animals > Mammals > Eulipotyphla)
The steps and any description are KEGG's general ones. This genome's genes are matched to them by orthology.

## Genes
  NDUFA6 (130044874): NADH dehydrogenase (ubiquinone) 1 alpha subcomplex subunit 6 [K03950]
  130022027: NADH dehydrogenase (ubiquinone) 1 alpha subcomplex subunit 7 [K03951]
  NDUFA7 (130022435): NADH dehydrogenase (ubiquinone) 1 alpha subcomplex subunit 7 [K03951]
  NDUFA8 (130045801): NADH dehydrogenase (ubiquinone) 1 alpha subcomplex subunit 8 [K03952]
  NDUFA9 (130017888): NADH dehydrogenase (ubiquinone) 1 alpha subcomplex subunit 9 [K03953]
  NDUFA10 (130017608): NADH dehydrogenase (ubiquinone) 1 alpha subcomplex subunit 10 [K03954]
  NDUFAB1 (130045989): NADH dehydrogenase (ubiquinone) 1 alpha/beta subcomplex 1, acyl-carrier protein [K03955]
  NDUFA11 (130016556): NADH dehydrogenase (ubiquinone) 1 alpha subcomplex subunit 11 [K03956]
  NDUFB2 (130032489): NADH dehydrogenase (ubiquinone) 1 beta subcomplex subunit 2 [K03958]
  NDUFB3 (130021086): NADH dehydrogenase (ubiquinone) 1 beta subcomplex subunit 3 [K03959]
  NDUFB4 (130018605): NADH dehydrogenase (ubiquinone) 1 beta subcomplex subunit 4 [K03960]
  NDUFB5 (130030504): NADH dehydrogenase (ubiquinone) 1 beta subcomplex subunit 5 [K03961]
  130044813: NADH dehydrogenase (ubiquinone) 1 beta subcomplex subunit 5 [K03961]
  NDUFB6 (130026411): NADH dehydrogenase (ubiquinone) 1 beta subcomplex subunit 6 [K03962]
  NDUFB7 (130028653): NADH dehydrogenase (ubiquinone) 1 beta subcomplex subunit 7 [K03963]
  NDUFB8 (130029657): NADH dehydrogenase (ubiquinone) 1 beta subcomplex subunit 8 [K03964]
  NDUFB9 (130021626): NADH dehydrogenase (ubiquinone) 1 beta subcomplex subunit 9 [K03965]
  NDUFB10 (130042984): NADH dehydrogenase (ubiquinone) 1 beta subcomplex subunit 10 [K03966]
  130021282: NADH dehydrogenase (ubiquinone) 1 subunit C1 [K03967]
  NDUFC1 (130042371): NADH dehydrogenase (ubiquinone) 1 subunit C1 [K03967]
  NDUFC2 (130024046): NADH dehydrogenase (ubiquinone) 1 subunit C2 [K03968]
  CHRM1 (130039787): muscarinic acetylcholine receptor M1 [K04129]
  CHRM3 (130022909): muscarinic acetylcholine receptor M3 [K04131]
  CHRM5 (130041929): muscarinic acetylcholine receptor M5 [K04133]
  GPR37 (130027541): prosaposin receptor [K04243]
  PPP3CB (130022570): (RefSeq) serine\/threonine-protein phosphatase 2B catalytic subunit beta isoform isoform X1 [K04348; EC 3.1.3.16]
  PPP3CA (130023492): (RefSeq) protein phosphatase 3 catalytic subunit alpha isoform X1 [K04348; EC 3.1.3.16]
  PPP3CC (130028341): (RefSeq) serine\/threonine-protein phosphatase 2B catalytic subunit gamma isoform [K04348; EC 3.1.3.16]
  130029548: LOW QUALITY PROTEIN: serine\/threonine-protein phosphatase 2B catalytic subunit beta isoform-like [K04348; EC 3.1.3.16]
  BDNF (130043822): brain-derived neurotrophic factor isoform X1 [K04355]
  BRAF (130032457): serine/threonine-protein kinase B-raf isoform X1 [K04365; EC 2.7.11.1]
  RAF1 (130037521): RAF proto-oncogene serine/threonine-protein kinase isoform X1 [K04366; EC 2.7.11.1]
  MAP2K1 (130035238): dual specificity mitogen-activated protein kinase kinase 1 isoform X1 [K04368; EC 2.7.12.2]
  MAP2K2 (130028914): (RefSeq) dual specificity mitogen-activated protein kinase kinase 2 [K04369; EC 2.7.12.2]
  MAPK1 (130029757): mitogen-activated protein kinase 1 [K04371; EC 2.7.11.24]
  MAPK3 (130045948): mitogen-activated protein kinase 3 isoform X1 [K04371; EC 2.7.11.24]
  ATF4 (130044847): cyclic AMP-dependent transcription factor ATF-4 [K04374]
  MAPT (130035870): (RefSeq) microtubule-associated protein tau isoform X1 [K04380]
  IL1A (130035537): interleukin 1 alpha [K04383]
  AXIN2 (130035256): axin 2 [K04385]
  130029695: ras-related C3 botulinum toxin substrate 1-like [K04392]
  RAC1 (130036647): (RefSeq) ras-related C3 botulinum toxin substrate 1 [K04392]
  CASP7 (130029746): (RefSeq) caspase-7 [K04397; EC 3.4.22.60]
  CASP8 (130021070): (RefSeq) caspase-8 [K04398; EC 3.4.22.61]
  CASP9 (130031826): (RefSeq) caspase-9 [K04399; EC 3.4.22.62]
  MAP3K10 (130043394): (RefSeq) mitogen-activated protein kinase kinase kinase 10 [K04418; EC 2.7.11.25]
  MAP3K5 (130034511): (RefSeq) mitogen-activated protein kinase kinase kinase 5 isoform X1 [K04426; EC 2.7.11.25]
  MAP2K7 (130022419): (RefSeq) dual specificity mitogen-activated protein kinase kinase 7 isoform X1 [K04431; EC 2.7.12.2]
  MAP2K3 (130043804): (RefSeq) dual specificity mitogen-activated protein kinase kinase 3 [K04432; EC 2.7.12.2]
  MAP2K6 (130035909): (RefSeq) dual specificity mitogen-activated protein kinase kinase 6 [K04433; EC 2.7.12.2]
  MAPK10 (130020584): (RefSeq) mitogen-activated protein kinase 10 isoform X1 [K04440; EC 2.7.11.24]
  MAPK9 (130024883): (RefSeq) mitogen-activated protein kinase 9 isoform X1 [K04440; EC 2.7.11.24]
  TMPRSS12 (130029124): (RefSeq) LOW QUALITY PROTEIN: transmembrane protease serine 12 [K04440; EC 2.7.11.24]
  MAPK8 (130038554): (RefSeq) mitogen-activated protein kinase 8 isoform X1 [K04440; EC 2.7.11.24]
  MAPK12 (130016368): (RefSeq) mitogen-activated protein kinase 12 [K04441; EC 2.7.11.24]
  MAPK11 (130016369): (RefSeq) mitogen-activated protein kinase 11 isoform X1 [K04441; EC 2.7.11.24]
  MAPK14 (130040333): (RefSeq) mitogen-activated protein kinase 14 isoform X1 [K04441; EC 2.7.11.24]
  MAPK13 (130040334): (RefSeq) mitogen-activated protein kinase 13 isoform X1 [K04441; EC 2.7.11.24]
  DDIT3 (130026808): DNA damage-inducible transcript 3 [K04452]
  PSEN1 (130041550): presenilin 1 [K04505; EC 3.4.23.-]
  CAMK2B (130022684): (RefSeq) calcium\/calmodulin-dependent protein kinase type II subunit beta isoform X1 [K04515; EC 2.7.11.17]
  CAMK2G (130022697): (RefSeq) calcium\/calmodulin-dependent protein kinase type II subunit gamma isoform X1 [K04515; EC 2.7.11.17]
  CAMK2D (130025960): (RefSeq) calcium\/calmodulin-dependent protein kinase type II subunit delta isoform X1 [K04515; EC 2.7.11.17]
  CAMK2A (130032947): (RefSeq) calcium\/calmodulin-dependent protein kinase type II subunit alpha isoform X1 [K04515; EC 2.7.11.17]
  IL1B (130036776): interleukin 1 beta [K04519]
  APP (130018503): amyloid beta A4 protein [K04520]
  PSEN2 (130039842): presenilin 2 [K04522; EC 3.4.23.-]
  SNCA (130020665): (RefSeq) alpha-synuclein [K04528]
  HTT (130040661): (RefSeq) huntingtin isoform X1 [K04533]
  UBE2L3 (130029666): (RefSeq) ubiquitin-conjugating enzyme E2 L3 isoform X1 [K04552; EC 2.3.2.23]
  UBE2L6 (130040862): (RefSeq) ubiquitin\/ISG15-conjugating enzyme E2 L6 [K04553; EC 2.3.2.23]
  UBE2J2 (130036532): (RefSeq) ubiquitin-conjugating enzyme E2 J2 [K04554; EC 2.3.2.23]
  UBE2G2 (130028580): (RefSeq) ubiquitin-conjugating enzyme E2 G2 [K04555; EC 2.3.2.23]
  PRKN (130034797): (RefSeq) E3 ubiquitin-protein ligase parkin [K04556; EC 2.3.2.31]
  SEPTIN5 (130029475): (RefSeq) septin-5 isoform X1 [K04557]
  SNCAIP (130032994): synphilin-1 [K04558]
  HIP1 (130017569): (RefSeq) huntingtin-interacting protein 1 [K04559]
  STX1A (130017562): (RefSeq) syntaxin-1A [K04560]
  SOD1 (130018531): (RefSeq) superoxide dismutase [Cu-Zn] [K04565; EC 1.15.1.1]
  CCS (130039952): copper chaperone for superoxide dismutase [K04569]
  130017139: bcl-2-like protein 1 [K04570]
  130030294: bcl-2-like protein 1 [K04570]
  NEFL (130028433): neurofilament light polypeptide [K04572]
  NEFM (130028436): neurofilament medium polypeptide (neurofilament 3) [K04573]
  NEFH (130025721): neurofilament heavy polypeptide [K04574]
  ALS2 (130020947): amyotrophic lateral sclerosis 2 protein [K04575]
  GRM1 (130034562): metabotropic glutamate receptor 1 [K04603]
  GRM5 (130023943): metabotropic glutamate receptor 5 [K04604]
  130027969: guanine nucleotide-binding protein G(q) subunit alpha [K04634]
  IFT57 (130018564): intraflagellar transport protein 57 [K04638]
  DCTN1 (130024693): (RefSeq) dynactin subunit 1 isoform X1 [K04648]
  BID (130029109): BH3 interacting domain death agonist [K04726]
  RELA (130040016): transcription factor p65 [K04735]
  130024316: caspase 12 [K04741; EC 3.4.22.-]
  130032841: nicotinic acetylcholine receptor alpha-7 [K04809]
  CACNA1B (130040825): voltage-dependent calcium channel N type alpha-1B [K04849]
  CACNA1C (130027181): voltage-dependent calcium channel L type alpha-1C [K04850]
  CACNA1D (130037309): voltage-dependent calcium channel L type alpha-1D [K04851]
  CACNA1F (130036690): voltage-dependent calcium channel L type alpha-1F [K04853]
  CACNA1S (130019977): voltage-dependent calcium channel L type alpha-1S [K04857]
  ITPR1 (130037731): inositol 1,4,5-triphosphate receptor type 1 [K04958]
  ITPR2 (130042468): inositol 1,4,5-triphosphate receptor type 2 [K04959]
  ITPR3 (130040240): inositol 1,4,5-triphosphate receptor type 3 [K04960]
  RYR1 (130044494): ryanodine receptor 1 [K04961]
  RYR2 (130022802): ryanodine receptor 2 [K04962]
  RYR3 (130041928): ryanodine receptor 3 [K04963]
  TRPC3 (130042332): transient receptor potential cation channel subfamily C member 3 [K04966]
  SLC6A3 (130042909): sodium-dependent dopamine transporter [K05036]
  GRIA1 (130021500): glutamate receptor 1 [K05197]
  GRIA2 (130028418): glutamate receptor 2 [K05198]
  GRIA3 (130034274): glutamate receptor 3 [K05199]
  GRIA4 (130024450): glutamate receptor 4 [K05200]
  GRIN1 (130040871): glutamate receptor ionotropic, NMDA 1 isoform X1 [K05208]
  GRIN2A (130016670): glutamate receptor ionotropic, NMDA 2A [K05209]
  GRIN2B (130024986): glutamate receptor ionotropic, NMDA 2B isoform X1 [K05210]
  GRIN2C (130045490): glutamate receptor ionotropic, NMDA 2C [K05211]
  GRIN2D (130044417): LOW QUALITY PROTEIN: glutamate receptor ionotropic, NMDA 2D [K05212]
  IL6 (130027422): interleukin 6 [K05405]
  TBK1 (130038863): (RefSeq) serine/threonine-protein kinase TBK1 isoform X1 [K05410; EC 2.7.11.10]
  CSF1 (130031629): macrophage colony-stimulating factor 1 [K05453]
  UCHL1 (130033993): (RefSeq) ubiquitin carboxyl-terminal hydrolase isozyme L1 isoform X1 [K05611; EC 3.4.19.12]
  PRNP (130030511): prion protein [K05634]
  PARK7 (130033452): (RefSeq) Parkinson disease protein 7 [K05687; EC 3.5.1.124]
  PINK1 (130031740): (RefSeq) serine/threonine-protein kinase PINK1, mitochondrial [K05688; EC 2.7.11.1]
  ATP2A2 (130016518): (RefSeq) sarcoplasmic\/endoplasmic reticulum calcium ATPase 2 [K05853; EC 7.2.2.10]
  ATP2A3 (130035404): (RefSeq) sarcoplasmic\/endoplasmic reticulum calcium ATPase 3 [K05853; EC 7.2.2.10]
  ATP2A1 (130045964): (RefSeq) sarcoplasmic\/endoplasmic reticulum calcium ATPase 1 isoform X1 [K05853; EC 7.2.2.10]
  PLCB1 (130030026): (RefSeq) 1-phosphatidylinositol 4,5-bisphosphate phosphodiesterase beta-1 isoform X1 [K05858; EC 3.1.4.11]
  PLCB4 (130030099): (RefSeq) 1-phosphatidylinositol 4,5-bisphosphate phosphodiesterase beta-4 isoform X1 [K05858; EC 3.1.4.11]
  PLCB3 (130039789): (RefSeq) 1-phosphatidylinositol 4,5-bisphosphate phosphodiesterase beta-3 [K05858; EC 3.1.4.11]
  PLCB2 (130041441): (RefSeq) 1-phosphatidylinositol 4,5-bisphosphate phosphodiesterase beta-2 [K05858; EC 3.1.4.11]
  VDAC1 (130032919): voltage-dependent anion channel protein 1 [K05862]
  SLC25A6 (130019008): solute carrier family 25 (mitochondrial adenine nucleotide translocator), member 4/5/6/31 [K05863]
  SLC25A4 (130023516): solute carrier family 25 (mitochondrial adenine nucleotide translocator), member 4/5/6/31 [K05863]
  SLC25A5 (130034182): solute carrier family 25 (mitochondrial adenine nucleotide translocator), member 4/5/6/31 [K05863]
  SLC25A31 (130042374): solute carrier family 25 (mitochondrial adenine nucleotide translocator), member 4/5/6/31 [K05863]
  PPID (130028232): (RefSeq) peptidyl-prolyl cis-trans isomerase D [K05864; EC 5.2.1.8]
  MFN2 (130020305): (RefSeq) mitofusin-2 [K06030; EC 3.6.5.-]
  PPP3R2 (130026302): serine/threonine-protein phosphatase 2B regulatory subunit [K06268]
  PPP3R1 (130036743): serine/threonine-protein phosphatase 2B regulatory subunit [K06268]
  ADRM1 (130017378): 26S proteasome regulatory subunit N13 [K06691]
  PSMD9 (130016504): 26S proteasome regulatory subunit N4 [K06693]
  MTOR (130020247): (RefSeq) serine/threonine-protein kinase mTOR [K07203; EC 2.7.11.1]
  130020987: tubulin alpha-1D chain [K07374]
  TUBAL3 (130023978): tubulin alpha chain-like 3 [K07374]
  130029682: tubulin alpha-3 chain [K07374]
  TUBB1 (130017407): tubulin beta [K07375]
  130017673: tubulin beta [K07375]
  130017731: tubulin beta [K07375]
  TUBB2A (130017732): tubulin beta [K07375]
  TUBB4A (130018871): tubulin beta [K07375]
  TUBB (130035775): tubulin beta [K07375]
  TUBB4B (130040886): tubulin beta [K07375]
  TUBB3 (130043815): tubulin beta [K07375]
  TUBB6 (130045202): tubulin beta [K07375]
  130029113: peripherin [K07607]
  PRPH (130029351): peripherin [K07607]
  KRAS (130042439): GTPase KRas isoform X1 [K07827]
  NRAS (130015763): GTPase NRas [K07828]
  RAB1A (130032898): (RefSeq) ras-related protein Rab-1A [K07874]
  RAB5A (130037585): (RefSeq) ras-related protein Rab-5A [K07887]
  RAB8A (130028958): (RefSeq) ras-related protein Rab-8A [K07901]
  RAB39B (130036920): (RefSeq) ras-related protein Rab-39B [K07925]
  NOX1 (130032584): (RefSeq) LOW QUALITY PROTEIN: NADPH oxidase 1 [K08008]
  ULK2 (130044220): (RefSeq) serine/threonine-protein kinase ULK2 isoform X1 [K08269; EC 2.7.11.1]
  ATG13 (130040737): (RefSeq) autophagy-related protein 13 isoform X1 [K08331]
  PIK3R4 (130037480): (RefSeq) phosphoinositide 3-kinase regulatory subunit 4 [K08333; EC 2.7.11.1]
  BECN2 (130016221): (RefSeq) beclin-2 [K08334]
  BECN1 (130035352): (RefSeq) beclin-1 [K08334]
  HTRA2 (130025801): (RefSeq) serine protease HTRA2, mitochondrial [K08669; EC 3.4.21.108]
  HSD17B10 (130038186): (RefSeq) 3-hydroxyacyl-CoA dehydrogenase type-2 isoform X1 [K08683; EC 1.1.1.35, 1.1.1.178]
  130019663: cytochrome c 2 [K08738]
  130044684: cytochrome c, somatic-like [K08738]
  UBC (130039512): ubiquitin B/C [K08770]
  UBB (130043940): ubiquitin B/C [K08770]
  LRRK2 (130017113): (RefSeq) LOW QUALITY PROTEIN: leucine-rich repeat serine/threonine-protein kinase 2 [K08844; EC 2.7.11.1]
  ARAF (130036768): serine/threonine-protein kinase A-Raf [K08845; EC 2.7.11.1]
  ERN1 (130035514): (RefSeq) serine\/threonine-protein kinase\/endoribonuclease IRE1 [K08852; EC 2.7.11.1, 3.1.26.-]
  EIF2AK3 (130026354): (RefSeq) eukaryotic translation initiation factor 2-alpha kinase 3 isoform X1 [K08860; EC 2.7.11.1]
  130019966: casein kinase I-like [K08957; EC 2.7.11.1]
  CSNK1A1 (130032755): (RefSeq) casein kinase I isoform X1 [K08957; EC 2.7.11.1]
  130039256: casein kinase I-like [K08957; EC 2.7.11.1]
  CSNK1E (130044790): (RefSeq) casein kinase I [K08960; EC 2.7.11.1]
  XBP1 (130025782): (RefSeq) LOW QUALITY PROTEIN: X-box-binding protein 1 [K09027]
  ATF6 (130045052): cyclic AMP-dependent transcription factor ATF-6 alpha [K09054]
  130042732: endoplasmic reticulum chaperone BiP [K09490; EC 5.6.1.10]
  HSPA5 (130045805): (RefSeq) endoplasmic reticulum chaperone BiP [K09490; EC 5.6.1.10]
  PPIF (130022678): (RefSeq) peptidyl-prolyl cis-trans isomerase F, mitochondrial [K09565; EC 5.2.1.8]
  KIF5C (130026795): (RefSeq) kinesin heavy chain [K10396; EC 5.6.1.3]
  KIF5A (130026799): (RefSeq) kinesin heavy chain [K10396; EC 5.6.1.3]
  KIF5B (130039218): (RefSeq) kinesin-1 heavy chain [K10396; EC 5.6.1.3]
  KLC1 (130023255): kinesin light chain [K10407]
  KLC4 (130034710): kinesin light chain [K10407]
  KLC2 (130039965): kinesin light chain [K10407]
  KLC3 (130043509): kinesin light chain [K10407]
  DNAH14 (130016348): dynein axonemal heavy chain [K10408]
  DNAH5 (130018382): dynein axonemal heavy chain [K10408]
  DNAH7 (130021125): dynein axonemal heavy chain [K10408]
  DNAH2 (130024161): dynein axonemal heavy chain [K10408]
  DNAH6 (130024721): dynein axonemal heavy chain [K10408]
  DNAH17 (130024925): dynein axonemal heavy chain [K10408]
  DNAH9 (130027082): dynein axonemal heavy chain [K10408]
  DNAH11 (130027787): dynein axonemal heavy chain [K10408]
  DNAH12 (130037652): dynein axonemal heavy chain [K10408]
  DNAH1 (130037776): dynein axonemal heavy chain [K10408]
  DNAH10 (130039551): dynein axonemal heavy chain [K10408]
  DNAH8 (130044682): dynein axonemal heavy chain [K10408]
  DNAH3 (130045980): dynein axonemal heavy chain [K10408]
  DNAI1 (130026452): dynein axonemal intermediate chain 1 [K10409]
  DNAL1 (130041774): dynein axonemal light chain 1 [K10411]
  DNAL4 (130044777): dynein axonemal light chain 4 [K10412]
  130019357: dynactin 2 [K10424]
  DCTN2 (130026803): dynactin 2 [K10424]
  DCTN3 (130026448): dynactin 3 [K10425]
  DCTN4 (130032938): dynactin 4 [K10426]
  DCTN5 (130045959): dynactin 5 [K10427]
  DCTN6 (130026127): dynactin 6 [K10428]
  MAP1LC3A (130030274): (RefSeq) microtubule-associated proteins 1A/1B light chain 3A [K10435]
  MAP1LC3B (130044312): (RefSeq) microtubule-associated proteins 1A/1B light chain 3B [K10435]
  UBE2G1 (130035749): (RefSeq) ubiquitin-conjugating enzyme E2 G1 [K10575; EC 2.3.2.23]
  UBE2J1 (130033443): (RefSeq) ubiquitin-conjugating enzyme E2 J1 [K10578; EC 2.3.2.23]
  UBA7 (130037622): (RefSeq) ubiquitin-like modifier-activating enzyme 7 [K10698; EC 6.2.1.45]
  VAPB (130016716): (RefSeq) vesicle-associated membrane protein-associated protein B/C [K10707]
  SEM1 (130027566): (RefSeq) 26S proteasome complex subunit SEM1 [K10881]
  DNAI2 (130045462): dynein axonemal intermediate chain 2 [K11143]
  NDUFB11 (130016624): NADH dehydrogenase (ubiquinone) 1 beta subcomplex subunit 11 [K11351]
  130045450: NADH dehydrogenase (ubiquinone) 1 beta subcomplex subunit 11 [K11351]
  NDUFA12 (130026511): NADH dehydrogenase (ubiquinone) 1 alpha subcomplex subunit 12 [K11352]
  NDUFA13 (130028578): NADH dehydrogenase (ubiquinone) 1 alpha subcomplex subunit 13 [K11353]
  TOMM40 (130043264): mitochondrial import receptor subunit TOM40 [K11518]
  TOMM40L (130045074): mitochondrial import receptor subunit TOM40 [K11518]
  DERL1 (130044797): Derlin-1 [K11519]
  CDK5R1 (130035168): (RefSeq) cyclin-dependent kinase 5 activator 1 [K11716]
  DLG4 (130024419): (RefSeq) disks large homolog 4 isoform X1 [K11828]
  ATXN3 (130041470): ataxin-3 [K11863; EC 3.4.22.-]
  PTGS2 (130015880): (RefSeq) prostaglandin G\/H synthase 2 [K11987; EC 1.14.99.1]
  CHMP2B (130043147): (RefSeq) charged multivesicular body protein 2b [K12192]
  TANK (130019650): TRAF family member-associated NF-kappa-B activator [K12650]
  FUS (130044957): RNA-binding protein FUS [K13098]
  NOS1 (130039196): (RefSeq) nitric oxide synthase 1 [K13240; EC 1.14.13.39]
  NOS2 (130035025): (RefSeq) nitric oxide synthase, inducible [K13241; EC 1.14.13.39]
  VCP (130026364): (RefSeq) transitional endoplasmic reticulum ATPase isoform X1 [K13525]
  BAK1 (130040408): Bcl-2 homologous antagonist/killer [K14021]
  SQSTM1 (130024876): (RefSeq) sequestosome-1 isoform X1 [K14381]
  VDAC2 (130022568): voltage-dependent anion channel protein 2 [K15040]
  VDAC3 (130026200): voltage-dependent anion channel protein 3 [K15041]
  130043510: voltage-dependent anion channel protein 3 [K15041]
  PDYN (130030475): proenkephalin-B [K15840]
  ACTR1A (130029911): centractin [K16575]
  ACTR1B (130031825): centractin [K16575]
  ACTR10 (130041484): actin-related protein 10 [K16576]
  RB1CC1 (130019113): (RefSeq) RB1-inducible coiled-coil protein 1 [K17589]
  ZFYVE1 (130041549): (RefSeq) zinc finger FYVE domain-containing protein 1 [K17603]
  ATG14 (130041933): (RefSeq) beclin 1-associated autophagy-related key regulator [K17889]
  ATG2B (130017576): (RefSeq) autophagy-related protein 2 homolog B isoform X1 [K17906]
  ATG2A (130039825): (RefSeq) autophagy-related protein 2 homolog A [K17906]
  WIPI1 (130035978): (RefSeq) WD repeat domain phosphoinositide-interacting protein 1 [K17908]
  WIPI2 (130036448): (RefSeq) WD repeat domain phosphoinositide-interacting protein 2 isoform X1 [K17908]
  AMBRA1 (130016652): (RefSeq) activating molecule in BECN1-regulated autophagy protein 1 isoform X1 [K17985]
  SPG11 (130041792): spatacsin [K19026]
  PRKCB (130045897): (RefSeq) protein kinase C beta type isoform X1 [K19662; EC 2.7.11.13]
  PRKCG (130043464): (RefSeq) protein kinase C gamma type [K19663; EC 2.7.11.13]
  AGER (130035671): receptor for advanced glycosylation end products [K19722]
  ATG101 (130029078): (RefSeq) autophagy-related protein 101 [K19730]
  OPTN (130023940): (RefSeq) optineurin [K19946]
  SIGMAR1 (130026446): sigma non-opioid intracellular receptor [K20719]
  MCU (130022690): calcium uniporter protein, mitochondrial [K20858]
  NRBF2 (130017216): (RefSeq) nuclear receptor-binding factor 2 [K21246]
  MFN1 (130018299): mitofusin 1 [K21356; EC 3.6.5.-]
  ULK1 (130024770): (RefSeq) serine/threonine-protein kinase ULK1 [K21357; EC 2.7.11.1]
  CYBB (130039330): cytochrome b-245 heavy chain [K21421; EC 1.-.-.-]
  NOX4 (130023962): NADPH oxidase 4 [K21423; EC 1.6.3.-]
  FIG4 (130033360): phosphatidylinositol 3,5-bisphosphate 5-phosphatase [K22913; EC 3.1.3.-]
  C9orf72 (130026435): (RefSeq) guanine nucleotide exchange factor C9orf72 homolog [K23609]
  WDR41 (130021744): (RefSeq) WD repeat-containing protein 41 [K23610]
  SMCR8 (130044425): (RefSeq) guanine nucleotide exchange protein SMCR8 [K23611]
  ATXN1 (130040410): ataxin-1 [K23616]
  ATXN1L (130043587): ataxin-1 [K23616]
  ATXN2 (130016496): ataxin-2 [K23625]
  ATXN2L (130045884): ataxin-2 [K23625]
  SPTBN2 (130039939): spectrin beta, non-erythrocytic 2 [K23932]
